One subsystem of AGORA2 Ruminococcus gnavus ATCC 29149, a genome-scale metabolic model of Ruminococcus gnavus ATCC 29149, version 2.01: 11 reactions and 10 genes.

- meso-2,6-Diaminoheptanedioate + H2O + NADP+ <=> H+ + L-2-Amino-6-oxopimelate + NADPH + Ammonium in the cytosol. Meso-diaminopimelate D-dehydrogenase (EC 1.4.1.16), encoded by 411470.6.450.peg. MetaNetX MNXR93769.
- ATP + Dihydropteroate + L-glutamate => ADP + 7,8-Dihydrofolate + H+ + phosphate in the cytosol. dihydrofolate synthase (EC 6.3.2.12), encoded by 411470.6.936_11_19.peg. MetaNetX MNXR32670.
- 7,8-Dihydrofolate + NADP+ <=> Folate + NADPH in the cytosol. dihydrofolate reductase (EC 1.5.1.3), encoded by 411470.6.peg.2946. MetaNetX MNXR2269.
- 7,8-Dihydrofolate + H+ + NADPH <=> NADP+ + 5,6,7,8-Tetrahydrofolate in the cytosol. Dihydrofolate Reductase (EC 1.5.1.3), encoded by 411470.6.2946_12.peg. Rhea 15012; KEGG R00939; MetaNetX MNXR97401.
- ATP + L-glutamate + 5,6,7,8-Tetrahydrofolate => ADP + H+ + phosphate + Tetrahydrofolyl-[Glu](2) in the cytosol. TetrahydrofolateL-glutamate gamma-ligase (ADP-forming) (EC 6.3.2.17), encoded by 411470.6.936_11_19.peg. MetaNetX MNXR82872.
- ATP + Formate + 5,6,7,8-Tetrahydrofolate => 10-Formyltetrahydrofolate + ADP + phosphate in the cytosol. Formate-Tetrahydrofolate Ligase (EC 6.3.2.17), encoded by 411470.6.peg.475. MetaNetX MNXR2319.
- 10-Formyltetrahydrofolate + ATP + 4 L-glutamate => 10-formyltetrahydrofolate-[Glu](5) + ADP + 3 H2O + H+ + phosphate in the cytosol. Folylpolyglutamate Synthetase (10Fthf) (EC 6.3.2.17), encoded by 411470.6.peg.936. MetaNetX MNXR81305.
- H2O + 5,10-Methenyltetrahydrofolate <=> 10-Formyltetrahydrofolate + H+ in the cytosol. Methenyltetrahydrofolate Cyclohydrolase (EC 3.5.4.9), encoded by 411470.6.peg.16 or (411470.6.peg.474 and 411470.6.peg.475). Rhea 23703; KEGG R01655; MetaNetX MNXR101748.
- 5-formyltetrahydrofolate(2-) + ATP => ADP + 5,10-Methenyltetrahydrofolate + phosphate in the cytosol. 5-Formethyltetrahydrofolate Cyclo-Ligase (EC 6.3.3.2), encoded by 411470.6.peg.1640. Rhea 10491; KEGG R02301; MetaNetX MNXR99668.
- 5,10-Methylenetetrahydrofolate + NADP+ <=> 5,10-Methenyltetrahydrofolate + NADPH in the cytosol. Methylenetetrahydrofolate Dehydrogenase (NADP) (EC 1.5.1.5), encoded by 411470.6.peg.16 or 411470.6.peg.474. Rhea 22815; KEGG R01220; MetaNetX MNXR101749.
- 5-Methyltetrahydrofolate + NADP+ <=> 2 H+ + 5,10-Methylenetetrahydrofolate + NADPH in the cytosol. methylenetetrahydrofolate reductase NADPH2 (EC 1.5.1.20), encoded by 411470.6.peg.225. MetaNetX MNXR3645.

Subsystem: Folate metabolism